Aminoacyl-tRNA synthetases in Brachyspira intermedia PWSA

Genome GCF_000223215.1 (Spirochaetota); 22 of 26 orthologous groups present.

- AlaS, Alanyl-tRNA synthetase (COG0013; EC 6.1.1.7): BINT_RS01825 (WP_014486858.1, 867 aa)
  tRNA(Ala) + L-alanine + ATP = L-alanyl-tRNA(Ala) + AMP + diphosphate
- ArgS, Arginyl-tRNA synthetase (COG0018; EC 6.1.1.19): BINT_RS00055 (WP_014486500.1, 529 aa)
  tRNA(Arg) + L-arginine + ATP = L-arginyl-tRNA(Arg) + AMP + diphosphate
- AspS, Aspartyl-tRNA synthetase (COG0173; EC 6.1.1.12): BINT_RS14320 (WP_014489281.1, 586 aa)
  tRNA(Asp) + L-aspartate + ATP = L-aspartyl-tRNA(Asp) + AMP + diphosphate
- CysS, Cysteinyl-tRNA synthetase (COG0215; EC 6.1.1.16): BINT_RS12740 (WP_014488981.1, 472 aa)
  tRNA(Cys) + L-cysteine + ATP = L-cysteinyl-tRNA(Cys) + AMP + diphosphate
- GatA, Asp-tRNAAsn/Glu-tRNAGln amidotransferase A subunit or related amidase (COG0154; EC 6.3.5.7): BINT_RS10165 (WP_234944377.1, 434 aa)
  L-glutamyl-tRNA(Gln) + L-glutamine + ATP + H2O = L-glutaminyl-tRNA(Gln) + L-glutamate + ADP + phosphate + H(+)
- GatB, Asp-tRNAAsn/Glu-tRNAGln amidotransferase B subunit (COG0064): BINT_RS14150 (WP_014489245.1, 483 aa)
- GatC, Asp-tRNAAsn/Glu-tRNAGln amidotransferase C subunit (COG0721): BINT_RS09135 (WP_014488285.1, 107 aa)
- GlyS, Glycyl-tRNA synthetase beta subunit (COG0751; EC 6.1.1.14): BINT_RS02915 (WP_014487063.1, 697 aa)
  tRNA(Gly) + glycine + ATP = glycyl-tRNA(Gly) + AMP + diphosphate
- GlyQ, Glycyl-tRNA synthetase alpha subunit (COG0752; EC 6.1.1.14): BINT_RS10790 (WP_012670681.1, 290 aa)
  tRNA(Gly) + glycine + ATP = glycyl-tRNA(Gly) + AMP + diphosphate
- HisS, Histidyl-tRNA synthetase (COG0124; EC 6.1.1.21): BINT_RS07075 (WP_014487878.1, 416 aa)
  tRNA(His) + L-histidine + ATP = L-histidyl-tRNA(His) + AMP + diphosphate + H(+)
- IleS, Isoleucyl-tRNA synthetase (COG0060; EC 6.1.1.5): BINT_RS02670 (WP_014487016.1, 923 aa)
  tRNA(Ile) + L-isoleucine + ATP = L-isoleucyl-tRNA(Ile) + AMP + diphosphate
- LeuS, Leucyl-tRNA synthetase (COG0495; EC 6.1.1.4): BINT_RS11925 (WP_014488835.1, 853 aa)
  tRNA(Leu) + L-leucine + ATP = L-leucyl-tRNA(Leu) + AMP + diphosphate
- LysU, Lysyl-tRNA synthetase (class II) (COG1190; EC 6.1.1.6): BINT_RS10580 (WP_014488571.1, 510 aa)
  tRNA(Lys) + L-lysine + ATP = L-lysyl-tRNA(Lys) + AMP + diphosphate
- MetG, Methionyl-tRNA synthetase (COG0143; EC 6.1.1.10): BINT_RS01250 (WP_268741627.1, 658 aa)
  tRNA(Met) + L-methionine + ATP = L-methionyl-tRNA(Met) + AMP + diphosphate
- PheS, Phenylalanyl-tRNA synthetase alpha subunit (COG0016; EC 6.1.1.20): BINT_RS09290 (WP_014488317.1, 339 aa)
  tRNA(Phe) + L-phenylalanine + ATP = L-phenylalanyl-tRNA(Phe) + AMP + diphosphate + H(+)
- PheT, Phenylalanyl-tRNA synthetase beta subunit (COG0072; EC 6.1.1.20): BINT_RS09285 (WP_014488316.1, 807 aa)
  tRNA(Phe) + L-phenylalanine + ATP = L-phenylalanyl-tRNA(Phe) + AMP + diphosphate + H(+)
- ProS, Prolyl-tRNA synthetase (COG0442; EC 6.1.1.15): BINT_RS07275 (WP_041177330.1, 578 aa)
  tRNA(Pro) + L-proline + ATP = L-prolyl-tRNA(Pro) + AMP + diphosphate
- SerS, Seryl-tRNA synthetase (COG0172; EC 6.1.1.11): BINT_RS01100 (WP_014486714.1, 426 aa)
  (1) tRNA(Ser) + L-serine + ATP = L-seryl-tRNA(Ser) + AMP + diphosphate + H(+). (2) tRNA(Sec) + L-serine + ATP = L-seryl-tRNA(Sec) + AMP + diphosphate + H(+)
- TrpS, Tryptophanyl-tRNA synthetase (COG0180; EC 6.1.1.2): BINT_RS07065 (WP_041177324.1, 337 aa)
  tRNA(Trp) + L-tryptophan + ATP = L-tryptophyl-tRNA(Trp) + AMP + diphosphate + H(+)
- TyrS, Tyrosyl-tRNA synthetase (COG0162; EC 6.1.1.1): BINT_RS08745 (WP_014488210.1, 398 aa)
  tRNA(Tyr) + L-tyrosine + ATP = L-tyrosyl-tRNA(Tyr) + AMP + diphosphate + H(+)
- ThrS, Threonyl-tRNA synthetase (COG0441; EC 6.1.1.3): BINT_RS08810 (WP_041177366.1, 643 aa)
  tRNA(Thr) + L-threonine + ATP = L-threonyl-tRNA(Thr) + AMP + diphosphate + H(+)
- ValS, Valyl-tRNA synthetase (COG0525; EC 6.1.1.9): BINT_RS08635 (WP_014488188.1, 884 aa)
  tRNA(Val) + L-valine + ATP = L-valyl-tRNA(Val) + AMP + diphosphate
Not found in this genome: AsnS (COG0017), GRS1 (COG0423), LysS (COG1384), SepRS (COG2024)
